# Multi-process regulation > phosphatidylinositol and inositol phosphate system > biosynthesis > phosphatidylinositol kinase activities > phosphatidylinositol 4-kinase activities > phosphatidylinositol 4-kinase (PI4K-alpha)

Organism: Malus domestica
Source: MapMan bin assignment (PLAZA 5.0)

Genes assigned to this bin (2):
- MD05G1068200
- MD10G1078200

Identifier: 27.5.1.4.2.1
Parent bin: Multi-process regulation > phosphatidylinositol and inositol phosphate system > biosynthesis > phosphatidylinositol kinase activities > phosphatidylinositol 4-kinase activities
